Nitrate reduction (assimilation) in Emticicia agri

Class: Nitrogen metabolism. Proteins placed by automatic annotation (unreviewed entries).

Other members. Genes: EWM59_05220 (A0A4V1ZDQ0)
